Organism: Anthoceros agrestis
Source: MapMan bin assignment (PLAZA 5.0)

DMC1-recruitment protein (1):
AagrBONN_evm.TU.Sc2ySwM_362.1800

RAD51c-XRCC3 accessory DSB repair heterodimer (1):
AagrBONN_evm.TU.Sc2ySwM_228.594

RPA presynaptic filament assembly factor complex (5):
AagrBONN_evm.TU.Sc2ySwM_362.2757, AagrBONN_evm.TU.Sc2ySwM_362.752, AagrBONN_evm.TU.Sc2ySwM_228.2389, AagrBONN_evm.TU.Sc2ySwM_362.479, AagrBONN_evm.TU.Sc2ySwM_117.343

HOP2-MND1 presynaptic filament stabilization complex (1):
AagrBONN_evm.TU.Sc2ySwM_344.5016

MapMan bin: Cell cycle organisation > mitosis and meiosis > meiotic recombination > DNA strand exchange
Identifier: 13.3.5.4
Parent bin: Cell cycle organisation > mitosis and meiosis > meiotic recombination
Child terms with annotated genes: Cell cycle organisation > mitosis and meiosis > meiotic recombination > DNA strand exchange > DMC1-recruitment protein (BRCA2) (1); Cell cycle organisation > mitosis and meiosis > meiotic recombination > DNA strand exchange > RAD51c-XRCC3 accessory DSB repair heterodimer (1); Cell cycle organisation > mitosis and meiosis > meiotic recombination > DNA strand exchange > RPA presynaptic filament assembly factor complex (5); Cell cycle organisation > mitosis and meiosis > meiotic recombination > DNA strand exchange > HOP2-MND1 presynaptic filament stabilization complex (1)
